Anaplerotic Reactions in Hippea jasoniae Mar08 272r
Subsystem of EMBL GEMs Hippea jasoniae Mar08 272r, a genome-scale metabolic model of Hippea jasoniae Mar08 272r. It holds 4 reactions and 5 genes.
The model file names no subsystems; reactions are grouped by the subsystem or pathway that their identifiers have in BiGG, VMH, KEGG or MetaCyc, so a group may be only a fragment of its pathway.

1. Malic enzyme (NADP) (ME2), EC 1.1.1.40
   L-Malate + Nicotinamide adenine dinucleotide phosphate -> CO2 + Nicotinamide adenine dinucleotide phosphate - reduced + Pyruvate  (cytosol)
   Genes: WP_035589770.1

2. Inorganic diphosphatase (PPA), EC 3.6.1.1
   H2O + Diphosphate -> H+ + 2 Phosphate  (cytosol)
   Genes: WP_035586921.1 or WP_035587889.1 or WP_035588513.1

3. Inorganic triphosphatase (PPA2), EC 3.6.1.25
   H2O + Inorganic triphosphate -> H+ + Phosphate + Diphosphate  (cytosol)
   Genes: WP_035587889.1 or WP_035588513.1

4. Phosphoenolpyruvate carboxykinase (PPCK), EC 4.1.1.49
   ATP + Oxaloacetate -> ADP + CO2 + Phosphoenolpyruvate  (cytosol)
   Genes: WP_035588133.1